Cholesterol metabolism in Tursiops truncatus

Class: Steroid metabolism. Proteins placed by automatic annotation (unreviewed entries).

Member: galactosylceramidase (EC 3.2.1.46); glucosylceramidase (EC 3.2.1.45). Genes: GBA1 (A0A2U4B7T1)
  a beta-D-galactosyl-(1<->1')-N-acylsphing-4-enine + H2O = D-galactose + an N-acylsphing-4-enine [RHEA:14297]
  a beta-D-glucosyl-(1<->1')-N-acylsphing-4-enine + cholesterol = cholesteryl 3-beta-D-glucoside + an N-acylsphing-4-enine [RHEA:58264]
  a beta-D-glucosyl-(1<->1')-N-acylsphing-4-enine + H2O = an N-acylsphing-4-enine + D-glucose [RHEA:13269]
  1-(beta-D-galactosyl)-N-dodecanoylsphing-4-enine + cholesterol = cholesteryl 3-beta-D-galactoside + N-dodecanoylsphing-4-enine [RHEA:70255]
  beta-D-glucosyl-N-(9Z-octadecenoyl)-sphing-4E-enine + cholesterol = N-(9Z-octadecenoyl)-sphing-4-enine + cholesteryl 3-beta-D-glucoside [RHEA:58324]
  cholesteryl 3-beta-D-glucoside + H2O = cholesterol + D-glucose [RHEA:11956]
  a beta-D-galactosyl-(1<->1')-N-acylsphing-4-enine + cholesterol = cholesteryl 3-beta-D-galactoside + an N-acylsphing-4-enine [RHEA:70235]
  beta-D-glucosyl-N-octanoylsphing-4E-enine + cholesterol = N-octanoylsphing-4-enine + cholesteryl 3-beta-D-glucoside [RHEA:70303]
  beta-D-glucosyl-(1<->1')-N-(15Z-tetracosenoyl)-sphing-4-enine + cholesterol = N-(15Z-tetracosenoyl)-sphing-4-enine + cholesteryl 3-beta-D-glucoside [RHEA:70315]
  a beta-D-xylosyl-(1<->1')-N-acylsphing-4-enine + cholesterol = cholesteryl 3-beta-D-xyloside + an N-acylsphing-4-enine [RHEA:70239]
  beta-D-glucosyl-N-dodecanoylsphing-4-enine + cholesterol = N-dodecanoylsphing-4-enine + cholesteryl 3-beta-D-glucoside [RHEA:70307]
  beta-D-glucosyl-(1<->1)-N-octadecanoylsphing-4-enine + cholesterol = cholesteryl 3-beta-D-glucoside + N-octadecanoylsphing-4-enine [RHEA:70311]
  beta-D-xylosyl-(1<->1')-N-(9Z-octadecenoyl)-sphing-4-enine + cholesterol = cholesteryl 3-beta-D-xyloside + N-(9Z-octadecenoyl)-sphing-4-enine [RHEA:70251]
Member: ferredoxin--NAD(P)(+) reductase (naphthalene dioxygenase ferredoxin-specific) (EC 1.18.1.7); ferredoxin--NADP(+) reductase (EC 1.18.1.2); adrenodoxin-NADP(+) reductase (EC 1.18.1.6). Genes: FDXR (A0A6J3QLA9)
  2 reduced [2Fe-2S]-[ferredoxin] + NADP(+) + H(+) = 2 oxidized [2Fe-2S]-[ferredoxin] + NADPH [RHEA:20125]
  2 reduced [adrenodoxin] + NADP(+) + H(+) = 2 oxidized [adrenodoxin] + NADPH [RHEA:42312]
Member: cholesterol monooxygenase (side-chain-cleaving) (EC 1.14.15.6). Genes: CYP11A1 (A0A6J3R1R0)
  2 reduced [adrenodoxin] + cholesterol + O2 + 2 H(+) = (22R)-hydroxycholesterol + 2 oxidized [adrenodoxin] + H2O [RHEA:34335]
  (20R,22R)-20,22-dihydroxycholesterol + 2 reduced [adrenodoxin] + O2 + 2 H(+) = 4-methylpentanal + pregnenolone + 2 oxidized [adrenodoxin] + 2 H2O [RHEA:34343]
  6 reduced [adrenodoxin] + cholesterol + 3 O2 + 6 H(+) = 4-methylpentanal + pregnenolone + 6 oxidized [adrenodoxin] + 4 H2O [RHEA:35739]
Member. Genes: STAR (A0A6J3QRX0)
  cholesterol(in) = cholesterol(out) [RHEA:39747]
Member: adrenodoxin-NADP(+) reductase (EC 1.18.1.6); ferredoxin--NAD(P)(+) reductase (naphthalene dioxygenase ferredoxin-specific) (EC 1.18.1.7); ferredoxin--NADP(+) reductase (EC 1.18.1.2). Genes: FDXR (A0A6J3QMG7)
  2 reduced [adrenodoxin] + NADP(+) + H(+) = 2 oxidized [adrenodoxin] + NADPH [RHEA:42312]
  2 reduced [2Fe-2S]-[ferredoxin] + NADP(+) + H(+) = 2 oxidized [2Fe-2S]-[ferredoxin] + NADPH [RHEA:20125]
Member: galactosylceramidase (EC 3.2.1.46); glucosylceramidase (EC 3.2.1.45). Genes: GBA1 (A0A6J3RGC7)
  a beta-D-glucosyl-(1<->1')-N-acylsphing-4-enine + cholesterol = cholesteryl 3-beta-D-glucoside + an N-acylsphing-4-enine [RHEA:58264]
  a beta-D-galactosyl-(1<->1')-N-acylsphing-4-enine + H2O = D-galactose + an N-acylsphing-4-enine [RHEA:14297]
  beta-D-glucosyl-N-(9Z-octadecenoyl)-sphing-4E-enine + cholesterol = N-(9Z-octadecenoyl)-sphing-4-enine + cholesteryl 3-beta-D-glucoside [RHEA:58324]
  cholesteryl 3-beta-D-glucoside + H2O = cholesterol + D-glucose [RHEA:11956]
  a beta-D-galactosyl-(1<->1')-N-acylsphing-4-enine + cholesterol = cholesteryl 3-beta-D-galactoside + an N-acylsphing-4-enine [RHEA:70235]
  1-(beta-D-galactosyl)-N-dodecanoylsphing-4-enine + cholesterol = cholesteryl 3-beta-D-galactoside + N-dodecanoylsphing-4-enine [RHEA:70255]
  a beta-D-glucosyl-(1<->1')-N-acylsphing-4-enine + H2O = an N-acylsphing-4-enine + D-glucose [RHEA:13269]
  a beta-D-xylosyl-(1<->1')-N-acylsphing-4-enine + cholesterol = cholesteryl 3-beta-D-xyloside + an N-acylsphing-4-enine [RHEA:70239]
  beta-D-glucosyl-N-octanoylsphing-4E-enine + cholesterol = N-octanoylsphing-4-enine + cholesteryl 3-beta-D-glucoside [RHEA:70303]
  beta-D-glucosyl-(1<->1')-N-(15Z-tetracosenoyl)-sphing-4-enine + cholesterol = N-(15Z-tetracosenoyl)-sphing-4-enine + cholesteryl 3-beta-D-glucoside [RHEA:70315]
  beta-D-xylosyl-(1<->1')-N-(9Z-octadecenoyl)-sphing-4-enine + cholesterol = cholesteryl 3-beta-D-xyloside + N-(9Z-octadecenoyl)-sphing-4-enine [RHEA:70251]
  beta-D-glucosyl-N-dodecanoylsphing-4-enine + cholesterol = N-dodecanoylsphing-4-enine + cholesteryl 3-beta-D-glucoside [RHEA:70307]
  beta-D-glucosyl-(1<->1)-N-octadecanoylsphing-4-enine + cholesterol = cholesteryl 3-beta-D-glucoside + N-octadecanoylsphing-4-enine [RHEA:70311]
Member: galactosylceramidase (EC 3.2.1.46); glucosylceramidase (EC 3.2.1.45). Genes: GBA1 (A0A2U4B7Y3)
  a beta-D-galactosyl-(1<->1')-N-acylsphing-4-enine + cholesterol = cholesteryl 3-beta-D-galactoside + an N-acylsphing-4-enine [RHEA:70235]
  a beta-D-galactosyl-(1<->1')-N-acylsphing-4-enine + H2O = D-galactose + an N-acylsphing-4-enine [RHEA:14297]
  cholesteryl 3-beta-D-glucoside + H2O = cholesterol + D-glucose [RHEA:11956]
  beta-D-glucosyl-N-(9Z-octadecenoyl)-sphing-4E-enine + cholesterol = N-(9Z-octadecenoyl)-sphing-4-enine + cholesteryl 3-beta-D-glucoside [RHEA:58324]
  a beta-D-glucosyl-(1<->1')-N-acylsphing-4-enine + H2O = an N-acylsphing-4-enine + D-glucose [RHEA:13269]
  a beta-D-glucosyl-(1<->1')-N-acylsphing-4-enine + cholesterol = cholesteryl 3-beta-D-glucoside + an N-acylsphing-4-enine [RHEA:58264]
  1-(beta-D-galactosyl)-N-dodecanoylsphing-4-enine + cholesterol = cholesteryl 3-beta-D-galactoside + N-dodecanoylsphing-4-enine [RHEA:70255]
  beta-D-glucosyl-N-dodecanoylsphing-4-enine + cholesterol = N-dodecanoylsphing-4-enine + cholesteryl 3-beta-D-glucoside [RHEA:70307]
  a beta-D-xylosyl-(1<->1')-N-acylsphing-4-enine + cholesterol = cholesteryl 3-beta-D-xyloside + an N-acylsphing-4-enine [RHEA:70239]
  beta-D-glucosyl-N-octanoylsphing-4E-enine + cholesterol = N-octanoylsphing-4-enine + cholesteryl 3-beta-D-glucoside [RHEA:70303]
  beta-D-glucosyl-(1<->1')-N-(15Z-tetracosenoyl)-sphing-4-enine + cholesterol = N-(15Z-tetracosenoyl)-sphing-4-enine + cholesteryl 3-beta-D-glucoside [RHEA:70315]
  beta-D-xylosyl-(1<->1')-N-(9Z-octadecenoyl)-sphing-4-enine + cholesterol = cholesteryl 3-beta-D-xyloside + N-(9Z-octadecenoyl)-sphing-4-enine [RHEA:70251]
  beta-D-glucosyl-(1<->1)-N-octadecanoylsphing-4-enine + cholesterol = cholesteryl 3-beta-D-glucoside + N-octadecanoylsphing-4-enine [RHEA:70311]
Member: galactosylceramidase (EC 3.2.1.46); glucosylceramidase (EC 3.2.1.45). Genes: GBA1 (A0A2U4B7X7)
  a beta-D-galactosyl-(1<->1')-N-acylsphing-4-enine + cholesterol = cholesteryl 3-beta-D-galactoside + an N-acylsphing-4-enine [RHEA:70235]
  beta-D-glucosyl-N-(9Z-octadecenoyl)-sphing-4E-enine + cholesterol = N-(9Z-octadecenoyl)-sphing-4-enine + cholesteryl 3-beta-D-glucoside [RHEA:58324]
  a beta-D-galactosyl-(1<->1')-N-acylsphing-4-enine + H2O = D-galactose + an N-acylsphing-4-enine [RHEA:14297]
  a beta-D-glucosyl-(1<->1')-N-acylsphing-4-enine + cholesterol = cholesteryl 3-beta-D-glucoside + an N-acylsphing-4-enine [RHEA:58264]
  cholesteryl 3-beta-D-glucoside + H2O = cholesterol + D-glucose [RHEA:11956]
  1-(beta-D-galactosyl)-N-dodecanoylsphing-4-enine + cholesterol = cholesteryl 3-beta-D-galactoside + N-dodecanoylsphing-4-enine [RHEA:70255]
  a beta-D-glucosyl-(1<->1')-N-acylsphing-4-enine + H2O = an N-acylsphing-4-enine + D-glucose [RHEA:13269]
  beta-D-glucosyl-(1<->1)-N-octadecanoylsphing-4-enine + cholesterol = cholesteryl 3-beta-D-glucoside + N-octadecanoylsphing-4-enine [RHEA:70311]
  a beta-D-xylosyl-(1<->1')-N-acylsphing-4-enine + cholesterol = cholesteryl 3-beta-D-xyloside + an N-acylsphing-4-enine [RHEA:70239]
  beta-D-xylosyl-(1<->1')-N-(9Z-octadecenoyl)-sphing-4-enine + cholesterol = cholesteryl 3-beta-D-xyloside + N-(9Z-octadecenoyl)-sphing-4-enine [RHEA:70251]
  beta-D-glucosyl-N-octanoylsphing-4E-enine + cholesterol = N-octanoylsphing-4-enine + cholesteryl 3-beta-D-glucoside [RHEA:70303]
  beta-D-glucosyl-(1<->1')-N-(15Z-tetracosenoyl)-sphing-4-enine + cholesterol = N-(15Z-tetracosenoyl)-sphing-4-enine + cholesteryl 3-beta-D-glucoside [RHEA:70315]
  beta-D-glucosyl-N-dodecanoylsphing-4-enine + cholesterol = N-dodecanoylsphing-4-enine + cholesteryl 3-beta-D-glucoside [RHEA:70307]
